One subsystem of Paraburkholderia_fungorum_MAG_02__testmultiplegenomes_RAST_fbamodel_SEED_model (TheMEMOLab/SalmonMicrobialGenomeAtlas_SMGA), a genome-scale metabolic model of Paraburkholderia fungorum: 12 reactions and 19 genes.
The model file names no subsystems; reactions are grouped by the subsystem or pathway that their identifiers have in BiGG, VMH, KEGG or MetaCyc, so a group may be only a fragment of its pathway.

1. Pyruvate:carbon-dioxide ligase (ADP-forming), EC 6.4.1.1
   ATP + Pyruvate + H2CO3 ⇌ ADP + Phosphate + Oxaloacetate + H+  (cytosol_0)
   Genes: Paraburkholderia_fungorum_MAG_02__testmultiplegenomes.RAST.CDS.7389

2. (S)-malate:NAD+ oxidoreductase, EC 1.1.1.299, 1.1.1.37
   NAD + L-Malate ⇌ NADH + Oxaloacetate + H+  (cytosol_0)
   Genes: Paraburkholderia_fungorum_MAG_02__testmultiplegenomes.RAST.CDS.4748 or Paraburkholderia_fungorum_MAG_02__testmultiplegenomes.RAST.CDS.6784 or Paraburkholderia_fungorum_MAG_02__testmultiplegenomes.RAST.CDS.8192

3. acetyl CoA oxaloacetate C acetyltransferase thioester hydrolysing, EC 2.3.3.1, 2.3.3.16, 2.3.3.3
   H2O + Acetyl-CoA + Oxaloacetate → CoA + H+ + Citrate  (cytosol_0)
   Genes: Paraburkholderia_fungorum_MAG_02__testmultiplegenomes.RAST.CDS.6777 or Paraburkholderia_fungorum_MAG_02__testmultiplegenomes.RAST.CDS.7281 or Paraburkholderia_fungorum_MAG_02__testmultiplegenomes.RAST.CDS.3419 or Paraburkholderia_fungorum_MAG_02__testmultiplegenomes.RAST.CDS.7989 or Paraburkholderia_fungorum_MAG_02__testmultiplegenomes.RAST.CDS.7311

4. citrate hydro lyase cis aconitate forming, EC 4.2.1.3, 4.2.1.4
   Citrate ⇌ H2O + cis-Aconitate  (cytosol_0)
   Genes: Paraburkholderia_fungorum_MAG_02__testmultiplegenomes.RAST.CDS.3769 or Paraburkholderia_fungorum_MAG_02__testmultiplegenomes.RAST.CDS.3850

5. isocitrate hydro lyase cis aconitate forming, EC 4.2.1.3
   Isocitrate ⇌ H2O + cis-Aconitate  (cytosol_0)
   Genes: Paraburkholderia_fungorum_MAG_02__testmultiplegenomes.RAST.CDS.3769 or Paraburkholderia_fungorum_MAG_02__testmultiplegenomes.RAST.CDS.3850

6. Succinate:CoA ligase (ADP-forming), EC 6.2.1.5
   ATP + CoA + Succinate ⇌ ADP + Phosphate + Succinyl-CoA  (cytosol_0)
   Genes: Paraburkholderia_fungorum_MAG_02__testmultiplegenomes.RAST.CDS.7927 and Paraburkholderia_fungorum_MAG_02__testmultiplegenomes.RAST.CDS.7928

7. succinyl-CoA:enzyme N6-(dihydrolipoyl)lysine S-succinyltransferase, EC 2.3.1.61
   Succinyl-CoA + Dihydrolipoamide ⇌ CoA + S-Succinyldihydrolipoamide  (cytosol_0)
   Genes: Paraburkholderia_fungorum_MAG_02__testmultiplegenomes.RAST.CDS.1208

8. 3-Carboxy-1-hydroxypropyl-ThPP:lipoamde, EC 1.2.4.2
   Lipoamide + 3-Carboxy-1-hydroxypropyl-ThPP ⇌ TPP + S-Succinyldihydrolipoamide  (cytosol_0)
   Genes: Paraburkholderia_fungorum_MAG_02__testmultiplegenomes.RAST.CDS.1209

9. 2-Oxoglutarate:Thiamin diphosphate 2-oxidoreductase(decarboxylating, EC 1.2.4.2
   2-Oxoglutarate + TPP + H+ → CO2 + 3-Carboxy-1-hydroxypropyl-ThPP  (cytosol_0)
   Genes: Paraburkholderia_fungorum_MAG_02__testmultiplegenomes.RAST.CDS.1209

10. S malate hydro lyase fumarate forming, EC 4.2.1.2
   L-Malate ⇌ H2O + Fumarate  (cytosol_0)
   Genes: Paraburkholderia_fungorum_MAG_02__testmultiplegenomes.RAST.CDS.7991 or Paraburkholderia_fungorum_MAG_02__testmultiplegenomes.RAST.CDS.3180

11. Isocitrate:NADP+ oxidoreductase (decarboxylating), EC 1.1.1.42
   NADP + Isocitrate ⇌ NADPH + H+ + Oxalosuccinate  (cytosol_0)
   Genes: Paraburkholderia_fungorum_MAG_02__testmultiplegenomes.RAST.CDS.7356 or Paraburkholderia_fungorum_MAG_02__testmultiplegenomes.RAST.CDS.3440

12. oxalosuccinate carboxy lyase 2 oxoglutarate forming, EC 1.1.1.42, 4.1.1.-
   H+ + Oxalosuccinate → CO2 + 2-Oxoglutarate  (cytosol_0)
   Genes: Paraburkholderia_fungorum_MAG_02__testmultiplegenomes.RAST.CDS.7356 or Paraburkholderia_fungorum_MAG_02__testmultiplegenomes.RAST.CDS.3440

Subsystem: Citrate cycle (TCA cycle)